L-tryptophan biosynthesis in Streptomyces murinus

Class: Amino-acid biosynthesis. Proteins placed by automatic annotation (unreviewed entries).

Sub-pathway: L-tryptophan from chorismate
Step 1 of 5: anthranilate synthase (EC 4.1.3.27). Genes: trpE (HDA42_002235, A0A7W3NM46)
  chorismate + L-glutamine = anthranilate + pyruvate + L-glutamate + H(+) [RHEA:21732]
Step 2 of 5: anthranilate phosphoribosyltransferase (EC 2.4.2.18). Genes: trpD (HDA42_002339, A0A7W3RKL5)
  N-(5-phospho-beta-D-ribosyl)anthranilate + diphosphate = 5-phospho-alpha-D-ribose 1-diphosphate + anthranilate [RHEA:11768]
Step 3 of 5: phosphoribosylanthranilate isomerase (EC 5.3.1.24); 1-(5-phosphoribosyl)-5-[(5-phosphoribosylamino)methylideneamino]imidazole-4-carboxamide isomerase (EC 5.3.1.16). Genes: priA (HDA42_002243, A0A7W3NM59)
  N-(5-phospho-beta-D-ribosyl)anthranilate = 1-(2-carboxyphenylamino)-1-deoxy-D-ribulose 5-phosphate [RHEA:21540]
  1-(5-phospho-beta-D-ribosyl)-5-[(5-phospho-beta-D-ribosylamino)methylideneamino]imidazole-4-carboxamide = 5-[(5-phospho-1-deoxy-D-ribulos-1-ylimino)methylamino]-1-(5-phospho-beta-D-ribosyl)imidazole-4-carboxamide [RHEA:15469]
Step 4 of 5: indole-3-glycerol-phosphate synthase (EC 4.1.1.48). Genes: trpC (HDA42_002231, A0A7W3RL54)
  1-(2-carboxyphenylamino)-1-deoxy-D-ribulose 5-phosphate + H(+) = (1S,2R)-1-C-(indol-3-yl)glycerol 3-phosphate + CO2 + H2O [RHEA:23476]
Step 5 of 5: tryptophan synthase (EC 4.2.1.20). Genes: trpB (HDA42_002229, A0A7W3NM36), trpA (HDA42_002228, A0A7W3NM48), trpB (HDA42_001316, A0A7W3RK94)
  (1S,2R)-1-C-(indol-3-yl)glycerol 3-phosphate + L-serine = D-glyceraldehyde 3-phosphate + L-tryptophan + H2O [RHEA:10532]
